Organism: Triticum aestivum
Source: MapMan bin assignment (PLAZA 5.0)

Genes assigned to this bin (3):
- LOC123047158 (uncharacterized LOC123047158)
- LOC123181214 (uncharacterized LOC123181214)
- LOC123123040 (uncharacterized LOC123123040)

MapMan bin: Photosynthesis > photophosphorylation > ATP synthase complex > assembly > assembly factor (BFA3)
Identifier: 1.1.9.3.3
Parent bin: Photosynthesis > photophosphorylation > ATP synthase complex > assembly
